A KEGG organism pathway
Organism: Chitinimonas koreensis (Prokaryotes > Bacteria > Betaproteobacteria > Chitinimonas)
Genes are placed on KEGG's reference pathway by orthology. The organism may not use every step.

Reactions
- Acetyl-CoA => Malonyl-CoA. ATP + Acetyl-CoA + HCO3- <=> ADP + Orthophosphate + Malonyl-CoA (R00742, EC 6.4.1.2). Catalysed by acetyl-CoA carboxylase, biotin carboxylase subunit: accC (H9L41_20190); acetyl-CoA carboxylase carboxyl transferase subunit alpha: H9L41_17360; acetyl-CoA carboxylase biotin carboxyl carrier protein: H9L41_20185.
- Succinate <=> Fumarate. Quinone + Succinate <=> Hydroquinone + Fumarate (R02164, EC 1.3.5.1). Catalysed by succinate dehydrogenase flavoprotein subunit: sdhA (H9L41_13840); succinate dehydrogenase iron-sulfur subunit: H9L41_13835; succinate dehydrogenase cytochrome b subunit: sdhC (H9L41_13850); succinate dehydrogenase membrane anchor subunit: sdhD (H9L41_13845).
- Fumarate <=> (S)-Malate. (S)-Malate <=> Fumarate + H2O (R01082, EC 4.2.1.2). Catalysed by fumarate hydratase, class I: H9L41_17555; fumarate hydratase, class II: fumC (H9L41_03585).
- Acetoacetyl-CoA => Acetyl-CoA. 2 Acetyl-CoA <=> CoA + Acetoacetyl-CoA (R00238, EC 2.3.1.9). Catalysed by acetyl-CoA C-acetyltransferase: H9L41_15070, H9L41_19055, H9L41_19205, H9L41_24065.
- Pyruvate => Phosphoenolpyruvate. ATP + Pyruvate + H2O <=> AMP + Phosphoenolpyruvate + Orthophosphate (R00199, EC 2.7.9.2). Catalysed by pyruvate, water dikinase: ppsA (H9L41_11315).
- Succinate => Succinyl-CoA. ATP + Succinate + CoA <=> ADP + Orthophosphate + Succinyl-CoA (R00405, EC 6.2.1.5). Catalysed by succinyl-CoA synthetase alpha subunit: sucD (H9L41_13800); succinyl-CoA synthetase beta subunit: sucC (H9L41_13805).
- 2-Oxoglutarate => Isocitrate. Isocitrate + NADP+ <=> 2-Oxoglutarate + CO2 + NADPH + H+ (R00267, EC 1.1.1.42). Catalysed by isocitrate dehydrogenase: icd (H9L41_02835).
- Isocitrate => cis-Aconitate. Isocitrate <=> cis-Aconitate + H2O (R01900, EC 4.2.1.3). Catalysed by aconitate hydratase 2 / 2-methylisocitrate dehydratase: acnB (H9L41_16945); aconitate hydratase A / 2-methylisocitrate dehydratase: acnA (H9L41_16955).
- cis-Aconitate => Citrate. Citrate <=> cis-Aconitate + H2O (R01325, EC 4.2.1.3). Catalysed by aconitate hydratase 2 / 2-methylisocitrate dehydratase: acnB; aconitate hydratase A / 2-methylisocitrate dehydratase: acnA.
- 10-Formyltetrahydrofolate => 5,10-Methenyltetrahydrofolate. 5,10-Methenyltetrahydrofolate + H2O <=> 10-Formyltetrahydrofolate + H+ (R01655, EC 3.5.4.9). Catalysed by methylenetetrahydrofolate dehydrogenase (NADP+) / methenyltetrahydrofolate cyclohydrolase: folD (H9L41_20990).
- 5,10-Methenyltetrahydrofolate => 5,10-Methylenetetrahydrofolate. 5,10-Methylenetetrahydrofolate + NADP+ <=> 5,10-Methenyltetrahydrofolate + NADPH (R01220, EC 1.5.1.5). Catalysed by methylenetetrahydrofolate dehydrogenase (NADP+) / methenyltetrahydrofolate cyclohydrolase: folD.
- 5,10-Methylenetetrahydrofolate => 5-Methyltetrahydrofolate. 5-Methyltetrahydrofolate + NAD+ <=> 5,10-Methylenetetrahydrofolate + NADH + H+ (R07168, EC 1.5.1.54). Catalysed by methylenetetrahydrofolate reductase (NADH): metF (H9L41_01500).
- Acetate => Acetyl-CoA. ATP + Acetate + CoA <=> AMP + Diphosphate + Acetyl-CoA (R00235, EC 6.2.1.1). Catalysed by acetyl-CoA synthetase: acs (H9L41_02920).

This pathway is Carbon fixation pathways in prokaryotes - Chitinimonas koreensis.
KEGG pathway cks00720
Class: Metabolism > Energy metabolism

Carbon fixation is an important pathway for autotrophs living in various environments. Plants and cyanobacteria fix CO2 as organic compounds using solar energy mainly by the reductive pentose phosphate cycle (also called Calvin cycle, Calvin-Benson cycle, or Calvin-Benson-Bassham cycle). There are, at least, five additional carbon fixation pathways known to exist in autotrophic bacteria and archaea, which differ in reducing compounds, energy source, and oxygen sensitivity of enzymes. (i) The reductive citric acid cycle (Arnon-Buchanan cycle) is found in microaerophiles and anaerobes, such as green sulfur bacteria. In one complete turn of this cycle, four molecules of CO2 are fixed by the enzymes that are sensitive to oxygen, resulting in the production of one molecule of oxaloacetate, which is itself an intermediate of the cycle. (ii) The reductive acetyl-CoA pathway (Wood-Ljungdahl pathway) is found in strictly anaerobic bacteria and archaea (Proteobacteria, Planctomycetes, Spirochaetes, and Euryarchaeota), some of which are methane-forming. A bifunctional enzyme, carbon monoxide dehydrogenase/acetyl-CoA synthase, catalyzes the reactions from CO2 to CO and from CO2 to a methyl group, and then to generate acetyl-CoA. (iii) The 3-hydroxypropionate bicycle is found in some green non-sulphur bacteria of the family Chloroflexaceae. In one complete turn of this bicycle, three molecules of bicarbonate are converted into one molecule of pyruvate. In addition, this bicycle provides the secondary benefit of useful intermediates for biosynthesis: acetyl-CoA, glyoxylate, and succinyl-CoA. (iv) The hydroxypropionate-hydroxybutyrate cycle is found in aerobic Crenarchaeota, Acidianus, Metallosphaera, and Sulfolobales. Some of the intermediates and the carboxylation reactions are the same as in the 3-hydroxypropionate bicycle. One complete turn of this cycle generates two molecules of acetyl-CoA, one of which is reutilized in the the cycle and the other is removed for cell material biosynthesis. (v) The dicarboxylate-hydroxybutyrate cycle was named after its intermediates: succinate (a kind of dicarboxylate) and hydroxybutyrate. This cycle has been found only in Ignicoccus hospitals, a strictly anaerobic hyperthermophilic archaea. Recent genome study suggests that this cycle may exist in Desulfurococcales (to which Ignicoccus belongs) and Thermoproteales (a taxon close to the origin of archaea). The first half of the cycle, from acetyl-CoA to succinate-CoA, corresponds to the reductive citric acid cycle and the latter half of the cycle, from succinate-CoA to two molecules of acetyl-CoA, corresponds to the hydroxypropionate-hydroxybutyrate cycle.
